DTMP biosynthesis via salvage pathway in Duffyella gerundensis

Class: Pyrimidine metabolism. Proteins placed by automatic annotation (unreviewed entries).

Sub-pathway: dTMP from thymine
Step 1 of 2: thymidine phosphorylase (EC 2.4.2.4); pyrimidine-nucleoside phosphorylase (EC 2.4.2.2). Genes: deoA (EM595_0636, A0A0U5L0E3)
  thymidine + phosphate = 2-deoxy-alpha-D-ribose 1-phosphate + thymine [RHEA:16037]
